LOC103321497 targets
Prunus mume, PlantRegMap

Method: promoter scan with the factor's binding motif, no further support

Genes with the motif in their promoter (169):
LOC103318567, LOC103318605, LOC103318631, LOC103319275, LOC103319382, LOC103319470, LOC103319607, LOC103319732, LOC103320042, LOC103320160, LOC103320203, LOC103320394, LOC103320555, LOC103320576, LOC103320616, LOC103320680, LOC103320744, LOC103320883, LOC103320897, LOC103320969, LOC103320986, LOC103321318, LOC103321343, LOC103321815, LOC103321870,
LOC103322052, LOC103322382, LOC103322469, LOC103322574, LOC103323279, LOC103323337, LOC103323391, LOC103323480, LOC103323571, LOC103323667, LOC103323672, LOC103324019, LOC103324050, LOC103324098, LOC103324261, LOC103324451, LOC103324484, LOC103324623, LOC103325130, LOC103325316, LOC103325352, LOC103325393, LOC103325609, LOC103325926, LOC103326110,
LOC103326298, LOC103326381, LOC103326405, LOC103326528, LOC103326606, LOC103326613, LOC103326618, LOC103326673, LOC103326795, LOC103326961, LOC103327574, LOC103327664, LOC103327809, LOC103327857, LOC103327914, LOC103328329, LOC103328666, LOC103328995, LOC103329356, LOC103329376, LOC103329977, LOC103329978, LOC103330233, LOC103330308, LOC103330310,
LOC103330713, LOC103330951, LOC103331117, LOC103331262, LOC103331347, LOC103331490, LOC103331919, LOC103332133, LOC103332137, LOC103332453, LOC103332650, LOC103333148, LOC103333149, LOC103333684, LOC103333746, LOC103333777, LOC103333798, LOC103333839, LOC103334164, LOC103335321, LOC103335861, LOC103335887, LOC103335895, LOC103335898, LOC103336079,
LOC103336168, LOC103336264, LOC103336611, LOC103336715, LOC103337009, LOC103337435, LOC103337688, LOC103337819, LOC103338056, LOC103338110, LOC103338469, LOC103338472, LOC103338518, LOC103338776, LOC103339110, LOC103339201, LOC103339217, LOC103339233, LOC103339325, LOC103339387, LOC103339418, LOC103339909, LOC103340020, LOC103340046, LOC103340101,
LOC103340275, LOC103340331, LOC103340344, LOC103340537, LOC103340549, LOC103340579, LOC103340607, LOC103340716, LOC103340862, LOC103340929, LOC103341011, LOC103341090, LOC103341456, LOC103341495, LOC103341771, LOC103342020, LOC103342103, LOC103342305, LOC103342434, LOC103342557, LOC103342610, LOC103342660, LOC103342805, LOC103342884, LOC103343151,
LOC103343935, LOC103344523, LOC103344561, LOC103344563, LOC103344579, LOC107880135, LOC107880456, LOC107880690, LOC107880752, LOC107881191, LOC107881863, LOC107881867, LOC107882003, LOC107882005, TRNAH-GUG, TRNAK-CUU, TRNAP-AGG, TRNAS-AGA, TRNAY-GUA
